Path2Models BMID000000142190: Sesquiterpenoid and triterpenoid biosynthesis
Organism: Mycosphaerella graminicola (strain CBS 115943 / IPO323)
3 reactions and 2 genes.
The model assigns no subsystems; reactions are grouped by the KEGG pathway of their KEGG reaction, so a group may be only a fragment of its pathway. Arrows are two-way because the pipeline did not curate directions.

1. farnesyl-diphosphate:farnesyl-diphosphate farnesyltransferase (MNXR59177_i), EC 2.5.1.-, 2.5.1.103, 2.5.1.21, 2.5.1.96
   2 Farnesyl diphosphate ⇌ diphosphate(3-) + presqualene diphosphate  (intracellular)
   Genes: ERG9 [MYCGRDRAFT_65850]
   KEGG R00702

2. presqualene-diphosphate diphosphate-lyase (reducing, squalene-forming) (MNXR8602_i), EC 1.3.1.-, 1.3.1.96, 2.5.1.21
   H(+) + presqualene diphosphate + NADPH ⇌ diphosphate(3-) + squalene + NADP(+)  (intracellular)
   Genes: ERG9 [MYCGRDRAFT_65850]
   KEGG R02872

3. squalene,NADPH:oxygen oxidoreductase (2,3-epoxidizing) (MNXR4898_i), EC 1.14.13.132, 1.14.99.7
   H(+) + squalene + dioxygen + NADPH ⇌ (S)-2,3-epoxysqualene + H2O + NADP(+)  (intracellular)
   Genes: ERG1 [MYCGRDRAFT_108597]
   KEGG R02874

Genes: ERG9, ERG1